Pathway: Vitamin B6 metabolism - Algoriphagus halophytocola
KEGG pathway ahao00750
Organism: Algoriphagus halophytocola (Prokaryotes > Bacteria > Bacteroidota > Algoriphagus)
Genes are placed on KEGG's reference pathway by orthology. The organism may not use every step.
Only part of this genome's gene assignments is listed here.
Class: Metabolism > Metabolism of cofactors and vitamins

Reactions
- Pyridoxine phosphate => Pyridoxal phosphate. Pyridoxine phosphate + Oxygen <=> Hydrogen peroxide + Pyridoxal phosphate (R00278, EC 1.4.3.5). Catalysed by pyridoxamine 5'-phosphate oxidase: pdxH (OM944_03190).
- O-Phospho-4-hydroxy-L-threonine => 4-Hydroxy-L-threonine. O-Phospho-4-hydroxy-L-threonine + H2O <=> 4-Hydroxy-L-threonine + Orthophosphate (R05086, EC 4.2.3.1). Catalysed by threonine synthase: thrC (OM944_09860).
- Pyridoxine <=> Pyridoxal. Pyridoxine + Oxygen <=> Pyridoxal + Hydrogen peroxide (R01711, EC 1.4.3.5). Catalysed by pyridoxamine 5'-phosphate oxidase: pdxH.
- Pyridoxamine phosphate => Pyridoxal phosphate. Pyridoxamine phosphate + H2O + Oxygen <=> Pyridoxal phosphate + Ammonia + Hydrogen peroxide (R00277, EC 1.4.3.5). Catalysed by pyridoxamine 5'-phosphate oxidase: pdxH.
- Pyridoxamine <=> Pyridoxal. Pyridoxamine + H2O + Oxygen <=> Pyridoxal + Ammonia + Hydrogen peroxide (R01710, EC 1.4.3.5). Catalysed by pyridoxamine 5'-phosphate oxidase: pdxH.
